CoA synthesis in Clostridium sulfidigenes 113A c1
Subsystem of AGORA2 Clostridium sulfidigenes 113A c1, a genome-scale metabolic model of Clostridium sulfidigenes 113A c1, version 2.01. It holds 9 reactions and 7 genes.

1. acyl-carrier protein synthase, EC 2.7.8.7
   apoprotein + Coenzyme A → acyl carrier protein + proton + adenosine 3,5-bismonophosphate(4-)  (cytosol)
   Genes: IO99_RS07985
   MetaNetX MNXR81542

2. 3-methyl-2-oxobutanoate hydroxymethyltransferase, EC 2.1.2.11
   3-methyl-2-oxobutanoate + Water + 5,10-Methylenetetrahydrofolate → 2-Dehydropantoate + 5,6,7,8-Tetrahydrofolate  (cytosol)
   Genes: IO99_RS09070
   MetaNetX MNXR3626

3. pantothenate synthase, EC 6.3.2.1
   beta-alanine + ATP + (R)-Pantoate → AMP + proton + (R)-Pantothenate + Diphosphate  (cytosol)
   Genes: IO99_RS09065
   MetaNetX MNXR4088

4. Pantothenate Kinase, EC 2.7.1.33
   ATP + (R)-Pantothenate → D-4-Phosphopantothenate + ADP + proton  (cytosol)
   Genes: IO99_RS04370
   Rhea 16376; KEGG R03018; MetaNetX MNXR103050

5. Phosphopantothenate-Cysteine Ligase, EC 6.3.2.-, 6.3.2.5
   D-4-Phosphopantothenate + ATP + L-cysteine → N-((R)-4-Phosphopantothenoyl)-L-cysteine + AMP + proton + Diphosphate  (cytosol)
   Genes: IO99_RS09290
   Rhea 25159; KEGG R04230; MetaNetX MNXR103120

6. Phosphopantothenoylcysteine Decarboxylase, EC 4.1.1.36
   N-((R)-4-Phosphopantothenoyl)-L-cysteine + proton → Carbon dioxide + Pantetheine 4-phosphate  (cytosol)
   Genes: IO99_RS09290 and IO99_RS09290
   Rhea 16796; KEGG R03269; MetaNetX MNXR103098

7. Phosphopantetheine Adenylyltransferase (Ec 2.7.7.3)
   ATP + proton + Pantetheine 4-phosphate → Dephospho-CoA + Diphosphate  (cytosol)
   Genes: IO99_RS09375
   MetaNetX MNXR4514

8. Dephospho Coenzyme A Kinase, EC 2.7.1.24
   ATP + Dephospho-CoA → ADP + Coenzyme A + proton  (cytosol)
   Genes: IO99_RS11900
   Rhea 18248; KEGG R00130; MetaNetX MNXR97762

9. (R)-4-Phosphopantothenate:L-Cysteine Ligase Ec:6.3.2.5
   D-4-Phosphopantothenate + CTP + L-cysteine → N-((R)-4-Phosphopantothenoyl)-L-cysteine + CMP + proton + Diphosphate  (cytosol)
   Genes: IO99_RS09290
   MetaNetX MNXR4400

Genes: IO99_RS07985, IO99_RS11900, IO99_RS09070, IO99_RS09065, IO99_RS04370, IO99_RS09290, IO99_RS09375